S-adenosyl-L-methionine biosynthesis in Thiothrix nivea DSM 5205

Class: Amino-acid biosynthesis. Proteins placed by automatic annotation (unreviewed entries).

Sub-pathway: S-adenosyl-L-methionine from L-methionine
Step 1 of 1: methionine adenosyltransferase (EC 2.5.1.6). Genes: metK (Thini_2563, A0A656HFF3)
  L-methionine + ATP + H2O = S-adenosyl-L-methionine + phosphate + diphosphate [RHEA:21080]
